Organism: Arabidopsis thaliana
Source: MapMan bin assignment (PLAZA 5.0)

Genes assigned to this bin (1):
- TOPII (topoisomerase II)

MapMan bin: Cell cycle organisation > DNA replication > preinitiation > DNA topoisomerase (TOP2)
Identifier: 13.2.1.6
Parent bin: Cell cycle organisation > DNA replication > preinitiation
